Organism: Oryza sativa Kitaake
Source: MapMan bin assignment (PLAZA 5.0)

Activity (11):
OsKitaake06g108800, OsKitaake06g292100, OsKitaake05g142100, OsKitaake04g159200, OsKitaake10g007300, OsKitaake03g111900, OsKitaake03g252500, OsKitaake07g213600, OsKitaake09g098800, OsKitaake05g171600, OsKitaake03g347400

Activity (4):
OsKitaake01g102900, OsKitaake05g092600, OsKitaake05g092800, OsKitaake05g092700

Activity (17):
OsKitaake01g247400 OsKitaake01g383400 OsKitaake01g445600 OsKitaake02g339200 OsKitaake02g354300 OsKitaake03g048033 OsKitaake03g285600 OsKitaake03g322500 OsKitaake04g153500 OsKitaake04g278700 OsKitaake05g205600 OsKitaake06g019700 OsKitaake06g072500 OsKitaake07g023900 OsKitaake08g191800 OsKitaake08g219600 OsKitaake11g177300

Activity (40):
OsKitaake01g038800, OsKitaake01g072100, OsKitaake01g106000, OsKitaake01g109308, OsKitaake01g166900, OsKitaake01g167000, OsKitaake01g340000, OsKitaake01g459966, OsKitaake02g199700, OsKitaake02g282100, OsKitaake02g313700, OsKitaake03g020700, OsKitaake03g133000, OsKitaake03g167400, OsKitaake03g346400, OsKitaake04g186400, OsKitaake04g186500, OsKitaake04g264500, OsKitaake05g047300, OsKitaake05g068000, OsKitaake05g096700, OsKitaake05g112600, OsKitaake05g112800, OsKitaake05g113100, OsKitaake05g113200,
OsKitaake06g016400, OsKitaake06g127300, OsKitaake06g142100, OsKitaake07g032900, OsKitaake07g083600, OsKitaake07g083800, OsKitaake07g083900, OsKitaake07g084000, OsKitaake09g040700, OsKitaake10g056900, OsKitaake10g172400, OsKitaake11g125800, OsKitaake12g166700, OsKitaake12g166800, OsKitaake12g184300

Activity (3):
OsKitaake11g045200, OsKitaake03g144100, OsKitaake12g049200

MapMan bin: Phytohormone action > signalling peptides > CRP (cysteine-rich-peptide) category
Identifier: 11.10.2
Parent bin: Phytohormone action > signalling peptides
Child terms with annotated genes: Phytohormone action > signalling peptides > CRP (cysteine-rich-peptide) category > GASA/GAST-peptide activity (11); Phytohormone action > signalling peptides > CRP (cysteine-rich-peptide) category > STIG1-peptide activity (4); Phytohormone action > signalling peptides > CRP (cysteine-rich-peptide) category > EPF/EPFL-peptide activity (17); Phytohormone action > signalling peptides > CRP (cysteine-rich-peptide) category > RALF/RALFL-peptide activity (40); Phytohormone action > signalling peptides > CRP (cysteine-rich-peptide) category > EC1-peptide activity (3)
